Ethanolamine degradation in Leptospira harrisiae

Class: Amine and polyamine degradation. Proteins placed by automatic annotation (unreviewed entries).

Member: ethanolamine ammonia-lyase (EC 4.3.1.7). Genes: eutB (CH364_13050, A0A2N0AIX0), eutC (CH364_13045, A0A2N0AJ03)
  ethanolamine = acetaldehyde + NH4(+) [RHEA:15313]
